Secondary metabolism > phenolics > flavonoid biosynthesis > flavanones > chalcone isomerase
Hordeum vulgare, MapMan bin assignment (PLAZA 5.0)

Identifier: 9.2.2.3.1
Parent bin: Secondary metabolism > phenolics > flavonoid biosynthesis > flavanones

Genes assigned to this bin (2):
- Horvu_MOREX_5H01G254200
- Horvu_MOREX_5H01G670600
